Organism: Oryza sativa ssp. japonica
Source: MapMan bin assignment (PLAZA 5.0)

Genes assigned to this bin (13):
- LOC4326394 (zinc transporter 1-like)
- Os02g0702700
- LOC4339082 (zinc transporter 5-like)
- LOC4333098 (zinc transporter 2-like)
- LOC4339080 (zinc transporter 9-like)
- LOC4342782 (zinc transporter 8-like)
- LOC4344937 (zinc transporter 4-like)
- LOC9271816 (zinc transporter 10)
- LOC4333667 (fe(2+) transport protein 2-like)
- LOC4333669 (fe(2+) transport protein 1-like)
- LOC4336971 (zinc transporter 3-like)
- LOC4337908 (zinc transporter 6-like)
- LOC4338051 (zinc transporter 7-like)

MapMan bin: Solute transport > carrier-mediated transport > ZIP family > metal cation transporter (ZIP)
Identifier: 24.2.11.1
Parent bin: Solute transport > carrier-mediated transport > ZIP family
